# 19 > 1 > 3 > 3

Organism: Solanum tuberosum
Source: MapMan bin assignment (Mercator4 v7, UniTato)

Genes assigned to this bin (2):
- Soltu.DM.07G026620
- Soltu.DM.12G021450

Identifier: 19.1.3.3
Parent bin: Protein homeostasis > protein quality control > mitochondrial Hsp70 chaperone system
